Organism: Candidatus Thiomargarita nelsonii. Proteins placed by automatic annotation (unreviewed entries).

Member: enoyl-[acyl-carrier-protein] reductase (NADH) (EC 1.3.1.9). Genes: PN36_30970 (A0A0A6P6U9)
  a 2,3-saturated acyl-[ACP] + NAD(+) = a (2E)-enoyl-[ACP] + NADH + H(+) [RHEA:10240]
Member: beta-ketoacyl-[acyl-carrier-protein] synthase III (EC 2.3.1.180). Genes: fabH (PN36_04805, A0A0A6P9T6)
  malonyl-[ACP] + acetyl-CoA + H(+) = 3-oxobutanoyl-[ACP] + CO2 + CoA [RHEA:12080]
Member: 3-hydroxyacyl-[acyl-carrier-protein] dehydratase (EC 4.2.1.59); trans-2-decenoyl-[acyl-carrier-protein] isomerase (EC 5.3.3.14). Genes: fabA (THIOM_002195, A0A0A6P0W3), fabA (PN36_05290, A0A0A6PCW7)
  a (3R)-hydroxyacyl-[ACP] = a (2E)-enoyl-[ACP] + H2O [RHEA:13097]
  (3R)-hydroxydecanoyl-[ACP] = (2E)-decenoyl-[ACP] + H2O [RHEA:41860]
  (2E)-decenoyl-[ACP] = (3Z)-decenoyl-[ACP] [RHEA:23568]
Member: 3-oxoacyl-[acyl-carrier-protein] reductase (EC 1.1.1.100). Genes: fabG (PN36_04815, A0A0A6P8J0)
  a (3R)-hydroxyacyl-[ACP] + NADP(+) = a 3-oxoacyl-[ACP] + NADPH + H(+) [RHEA:17397]
Member: beta-ketoacyl-[acyl-carrier-protein] synthase I (EC 2.3.1.41). Genes: THIOM_002194 (A0A0A6NZA1), PN36_05295 (A0A0A6PED2)
  a fatty acyl-[ACP] + malonyl-[ACP] + H(+) = a 3-oxoacyl-[ACP] + holo-[ACP] + CO2 [RHEA:22836]
  (3Z)-decenoyl-[ACP] + malonyl-[ACP] + H(+) = 3-oxo-(5Z)-dodecenoyl-[ACP] + holo-[ACP] + CO2 [RHEA:54940]
Member: beta-ketoacyl-[acyl-carrier-protein] synthase I (EC 2.3.1.41); beta-ketoacyl-[acyl-carrier-protein] synthase II (EC 2.3.1.179). Genes: THIOM_002643 (A0A0A6NYY7), PN36_04825 (A0A4E0QSA4)
  a fatty acyl-[ACP] + malonyl-[ACP] + H(+) = a 3-oxoacyl-[ACP] + holo-[ACP] + CO2 [RHEA:22836]
  (9Z)-hexadecenoyl-[ACP] + malonyl-[ACP] + H(+) = 3-oxo-(11Z)-octadecenoyl-[ACP] + holo-[ACP] + CO2 [RHEA:55040]
Other members. Genes: THIOM_003716 (A0A0A6NZC0), acpP (THIOM_002642, A0A0A6NZX9), PN36_09720 (A0A0A6PA26), acpP (PN36_04820, A0A0A6PA44), THIOM_005276 (A0A176RTR5), PN36_20195 (A0A4E0QMU5), PN36_20210 (A0A4E0QS43), PN36_00390 (A0A4E0QSK6), PN36_00385 (A0A4E0QTL5), PN36_02185 (A0A4E0QWS4)

Pathway: fatty acid biosynthesis (lipid metabolism) in Candidatus Thiomargarita nelsonii.
